Tartrate degradation in Rhodovastum atsumiense

Class: Carbohydrate acid metabolism. Proteins placed by automatic annotation (unreviewed entries).

Sub-pathway: 2-hydroxy-3-oxosuccinate from L-tartrate
Step 1 of 1: tartrate dehydrogenase (EC 1.1.1.93); tartrate decarboxylase (EC 4.1.1.73); D-malate dehydrogenase (decarboxylating) (EC 1.1.1.83). Genes: F1189_01395 (A0A5M6J221)
  (2R,3S)-tartrate + NAD(+) = 2-hydroxy-3-oxosuccinate + NADH + H(+) [RHEA:16457]
  tartrate + NAD(+) = 2-hydroxy-3-oxosuccinate + NADH + H(+) [RHEA:18853]
  (2R,3R)-tartrate + H(+) = (R)-glycerate + CO2 [RHEA:13317]
  (R)-malate + NAD(+) = pyruvate + CO2 + NADH [RHEA:18365]
  (2R,3R)-tartrate + NAD(+) = 2-hydroxy-3-oxosuccinate + NADH + H(+) [RHEA:15209]
